Organism: Andalucia godoyi. Proteins placed by automatic annotation (unreviewed entries).

Member: 2-methoxy-6-polyprenyl-1,4-benzoquinol methylase (EC 2.1.1.201). Genes: ANDGO_03215 (A0A8K0F4N2)
  a 2-methoxy-6-(all-trans-polyprenyl)benzene-1,4-diol + S-adenosyl-L-methionine = a 5-methoxy-2-methyl-3-(all-trans-polyprenyl)benzene-1,4-diol + S-adenosyl-L-homocysteine + H(+) [RHEA:28286]
Member: 3-demethylubiquinol 3-O-methyltransferase (EC 2.1.1.64); polyprenyldihydroxybenzoate methyltransferase (EC 2.1.1.114). Genes: ANDGO_03987 (A0A8K0AHZ3)
  a 3-demethylubiquinol + S-adenosyl-L-methionine = a ubiquinol + S-adenosyl-L-homocysteine + H(+) [RHEA:44380]
  a 3-demethylubiquinone + S-adenosyl-L-methionine = a ubiquinone + S-adenosyl-L-homocysteine [RHEA:81215]
  a 3,4-dihydroxy-5-(all-trans-polyprenyl)benzoate + S-adenosyl-L-methionine = a 4-hydroxy-3-methoxy-5-(all-trans-polyprenyl)benzoate + S-adenosyl-L-homocysteine + H(+) [RHEA:44452]
Member: 4-hydroxybenzoate polyprenyltransferase (EC 2.5.1.39). Genes: ANDGO_00520 (A0A8K0F466)
  an all-trans-polyprenyl diphosphate + 4-hydroxybenzoate = a 4-hydroxy-3-(all-trans-polyprenyl)benzoate + diphosphate [RHEA:44504]
Member: 3-demethoxyubiquinol 3-hydroxylase (EC 1.14.99.60). Genes: ANDGO_01283 (A0A8K0AHY5)
  a 5-methoxy-2-methyl-3-(all-trans-polyprenyl)benzene-1,4-diol + AH2 + O2 = a 3-demethylubiquinol + A + H2O [RHEA:50908]
Member: 4-hydroxy-3-methoxy-5-polyprenylbenzoate decarboxylase (EC 4.1.1.130). Genes: ANDGO_05214 (A0A8K0AI90)
  a 4-hydroxy-3-methoxy-5-(all-trans-polyprenyl)benzoate + H(+) = a 2-methoxy-6-(all-trans-polyprenyl)phenol + CO2 [RHEA:81179]
Other members. Genes: ANDGO_01772 (A0A8K0F4A7)

Pathway: ubiquinone biosynthesis (cofactor biosynthesis) in Andalucia godoyi.
